Purine salvage in Mycobacterium tuberculosis H37Rv

Genome GCF_000195955.2 (Actinomycetota); 3 of 5 orthologous groups present.

- XapA, Purine nucleoside phosphorylase (COG0005; EC 2.4.2.1): Rv0535 (NP_215049.1, 264 aa), Rv3307 (NP_217824.1, 268 aa)
- Apt, Adenine/guanine phosphoribosyltransferases (COG0503; EC 2.4.2.7): Rv2584c (NP_217100.1, 223 aa)
- HptA, Hypoxanthine-guanine phosphoribosyltransferase (COG0634; EC 2.4.2.8): Rv3624c (NP_218141.1, 216 aa)
Not found in this genome: DeoD (COG0813), Hpt1 (COG2236)
